Putrescine biosynthesis via agmatine pathway in Pseudomonas sihuiensis

Class: Amine and polyamine biosynthesis. Proteins placed by automatic annotation (unreviewed entries).

Sub-pathway: N-carbamoylputrescine from agmatine
Step 1 of 1: agmatine deiminase (EC 3.5.3.12). Genes: aguA (SAMN05216363_0431, A0A1H2L892), aguA (SAMN05216363_4303, A0A1H2MXY2)
  agmatine + H2O = N-carbamoylputrescine + NH4(+) [RHEA:18037]
